Organism: Sedimentitalea nanhaiensis. Proteins placed by automatic annotation (unreviewed entries).

Sub-pathway: glycine from L-threonine
Step 2 of 2: glycine C-acetyltransferase (EC 2.3.1.29). Genes: kbl (SAMN05216236_10179, A0A1I6X5M0)
  glycine + acetyl-CoA = (2S)-2-amino-3-oxobutanoate + CoA [RHEA:20736]

Pathway: L-threonine degradation via oxydo-reductase pathway (amino-acid degradation) in Sedimentitalea nanhaiensis.
